Threonine biosynthesis from homoserine

Organism: Panicum hallii ("FIL2")
Source: Plant Reactome R-PHA-1119262; GO: L-threonine biosynthetic process (GO:0009088)

Inferred computationally, by protein orthology, from the curated rice pathway; names of forms and residue numbers follow that pathway's proteins.

Part of: Amino acid biosynthesis

Steps in order:

(1) homoserine kinase
Equation: homoserine + ATP => O-phospho-L-homoserine + ADP
Compartment: plastid stroma
Catalyst: GQ55_1G450700 [cytosol], homoserine kinase activity (EC 2.7.1.39)
Where:
  homoserine = L-homoserine
Follows, from another pathway: homoserine dehydrogenase (in Homoserine biosynthesis)
Followed by: step 2

(2) threonine synthase
Equation: O-phospho-L-homoserine + H2O => Pi + L-Thr
Compartment: cytosol
Catalyst: threonine synthase, threonine synthase activity (EC 4.2.3.1)
Where:
  L-Thr = L-threonine zwitterion
  threonine synthase = any of GQ55_5G196700, GQ55_3G181800

Members (3): GQ55_1G450700, GQ55_3G181800, GQ55_5G196700